Pathway: Polyketide sugar unit biosynthesis - Burkholderia dolosa
KEGG pathway bdl00523
Organism: Burkholderia dolosa (Prokaryotes > Bacteria > Betaproteobacteria > Burkholderia)
Projected from a reference pathway through KEGG orthologs, so not all of it need apply to this organism.
Class: Metabolism > Metabolism of terpenoids and polyketides

dTDP-L-Rha biosynthesis, Glc-1P => dTDP-L-Rha (module M00793, complete in this genome)
1) D-Glucose 1-phosphate => dTDP-glucose. dTTP + D-Glucose 1-phosphate <=> Diphosphate + dTDP-glucose (R02328, EC 2.7.7.24). Catalysed by glucose-1-phosphate thymidylyltransferase: rfbA (AK34_2300).
2) dTDP-glucose => dTDP-4-oxo-6-deoxy-D-glucose. dTDP-glucose <=> dTDP-4-oxo-6-deoxy-D-glucose + H2O (R06513, EC 4.2.1.46). Catalysed by dTDP-glucose 4,6-dehydratase: rfbB (AK34_2301).
3) dTDP-4-oxo-6-deoxy-D-glucose <=> dTDP-4-dehydro-beta-L-rhamnose (R06514, EC 5.1.3.13). Catalysed by dTDP-4-dehydrorhamnose 3,5-epimerase: rfbC (AK34_2299).
4) dTDP-4-dehydro-beta-L-rhamnose => dTDP-L-rhamnose. dTDP-L-rhamnose + NADP+ <=> dTDP-4-dehydro-beta-L-rhamnose + NADPH + H+ (R02777, EC 1.1.1.133). Catalysed by dTDP-4-dehydrorhamnose reductase: rfbD (AK34_2298), AK34_5392.

Compounds on the reference map, across all species
D-Glucose 1-phosphate; dTDP-4-dehydro-beta-L-rhamnose; dTDP-glucose; dTDP-6-deoxy-beta-L-talose; dTDP-L-rhamnose; dTDP-4-amino-4,6-dideoxy-D-glucose; dTDP-D-glucuronate; dTDP-3,4-dioxo-2,6-dideoxy-D-glucose; dTDP-D-fucose; dTDP-4-dimethylamino-4,6-dideoxy-5-C-methyl-D-allose; dTDP-4-oxo-5-C-methyl-L-rhamnose; dTDP-4-amino-4,6-dideoxy-5-C-methyl-D-allose; dTDP-4-oxo-6-deoxy-D-glucose; dTDP-3-oxo-6-deoxy-D-glucose; dTDP-3-oxo-4,6-dideoxy-D-glucose; dTDP-3-amino-3,4,6-trideoxy-D-glucose; dTDP-D-desosamine; dTDP-6-deoxy-D-allose; dTDP-3-methyl-4-oxo-2,6-dideoxy-L-allose; dTDP-L-mycarose; Maltol; dTDP-L-megosamine; dTDP-L-olivose; dTDP-L-oleandrose; dTDP-4-oxo-2,6-dideoxy-D-glucose; dTDP-3-amino-3,6-dideoxy-D-glucose; dTDP-4-oxo-6-deoxy-D-allose; dTDP-4-oxo-2,6-dideoxy-L-mannose; dTDP-4-oxo-2,6-dideoxy-D-allose; dTDP-D-mycaminose; dTDP-3-amino-2,3,6-trideoxy-4-keto-D-glucose; dTDP-5-dimethyl-L-lyxose; dTDP-3-oxo-2,6-dideoxy-D-glucose; dTDP-2,6-dideoxy-D-kanosamine; dTDP-D-angolosamine; dTDP-4-oxo-2,3,6-trideoxy-D-glucose; dTDP-4-amino-2,3,4,6-tetradeoxy-D-glucose; dTDP-D-forosamine; dTDP-3-methyl-4-oxo-2,6-dideoxy-D-glucose; dTDP-3-amino-3,6-dideoxy-alpha-D-galactopyranose; dTDP-3-dimethylamino-3,6-dideoxy-alpha-D-galactopyranose; dTDP-3-dehydro-6-deoxy-alpha-D-galactopyranose; dTDP-3-acetamido-3,6-dideoxy-alpha-D-galactopyranose; dTDP-alpha-D-fucofuranose; dTDP-3-O-methyl-4-oxo-2,6-dideoxy-L-mannose; dTDP-3-N,N-dimethylamino-2,3,6-trideoxy-4-keto-D-glucose; dTDP-3-N,N-dimethylamino-4-oxo-2,3,6-trideoxy-L-allose; dTDP-4-hydroxyamino-4,6-dideoxy-alpha-D-glucose; dTDP-4-deoxy-4-thio-alpha-D-digitoxose; dTDP-3-O-methyl-beta-L-rhamnose; dTDP-4-oxo-alpha-D-xylose; dTDP-4-oxo-2-deoxy-alpha-D-pentos-2-ene; dTDP-4-oxo-2-deoxy-beta-L-xylose; dTDP-4-amino-2,4-dideoxy-beta-L-xylose; dTDP-4-methylamino-2,4-dideoxy-beta-L-xylose; dTDP-4-ethylamino-3-O-methyl-2,4-dideoxy-L-threo-pentopyranose; dTDP-3-methyl-4-oxo-alpha-D-ribopyranose; dTDP-madurosamine

Modules complete in this genome
  dTDP-L-Rha biosynthesis, Glc-1P => dTDP-L-Rha (M00793)

Related pathways
  Novobiocin biosynthesis; Amino sugar and nucleotide sugar metabolism; Streptomycin biosynthesis
